Galactose metabolism - Pandoraea apista
KEGG pathway papi00052
Organism: Pandoraea apista (Prokaryotes > Bacteria > Betaproteobacteria > Pandoraea)
Derived from the reference map by orthology, which does not show that the pathway is active here.
Class: Metabolism > Carbohydrate metabolism

[Galactose degradation, Leloir pathway, galactose => alpha-D-glucose-1P (module M00632, partly present)]
1) D-Galactose <=> alpha-D-Galactose (R10619, EC 5.1.3.3). Catalysed by aldose 1-epimerase: SG18_05900.
2) alpha-D-Galactose => alpha-D-Galactose 1-phosphate. Reaction R01092. No gene is listed for this step.
3) alpha-D-Galactose 1-phosphate + UDP-glucose <=> UDP-alpha-D-galactose + D-Glucose 1-phosphate. Reaction R00955. No gene is listed for this step.
4) UDP-alpha-D-galactose <=> UDP-glucose. UDP-glucose <=> UDP-alpha-D-galactose (R00291, EC 5.1.3.2). Catalysed by UDP-glucose 4-epimerase: SG18_07855, SG18_26765.

[Further reactions]
- alpha-D-Glucose <=> alpha-D-Glucose 6-phosphate. ATP + alpha-D-Glucose <=> ADP + alpha-D-Glucose 6-phosphate (R01786, EC 2.7.1.2). Catalysed by glucokinase: SG18_14575.
- D-Glucose 1-phosphate <=> UDP-glucose. UTP + D-Glucose 1-phosphate <=> Diphosphate + UDP-glucose (R00289, EC 2.7.7.9). Catalysed by UTP--glucose-1-phosphate uridylyltransferase: SG18_23935.
- D-Glucose 1-phosphate <=> alpha-D-Glucose 6-phosphate (R00959, EC 5.4.2.2). Catalysed by phosphomannomutase / phosphoglucomutase: SG18_05250.
